Organism: Saccharum spontaneum

Inferred computationally, by protein orthology, from the curated rice pathway; names of forms and residue numbers follow that pathway's proteins.

Steps:

1. pyruvate + CoA-SH + NAD+ => acetyl-CoA + CO2 + NADH + H+
Inputs: PYR + CoA-SH + NAD+
Outputs: Ac-CoA + CO2 + NADH + H+
Compartment: mitochondrial matrix
Catalysed by: PDH complex, obsolete pyruvate dehydrogenase activity
Where:
  PYR = pyruvate
  CoA-SH = coenzyme A(4-)
  Ac-CoA = acetyl-CoA(4-)
  PDH complex = complex of 12 LPD E3:FAD complex, 20 PDH E1 heterotetramer, 20 PDH E2 trimer
  LPD E3:FAD complex = complex of FAD, Homologues of LPDE3-1 (LOC_OS01G22520.1)
  Homologues of LPDE3-1 (LOC_OS01G22520.1) = any of LPDE3-1 (LOC_OS01G22520.1) (Sspon.03G0014960-2B), LPDE3-1 (LOC_OS01G22520.1) (Sspon.03G0014960-1A), LPDE3-1 (LOC_OS01G22520.1) (Sspon.03G0014960-3C)
  PDH E1 heterotetramer = complex of 2 Ghost homologue of PDHE1A, 2 Ghost homologue of PDHE1B, 2 FAD
  PDH E2 trimer = complex of 3 Ghost homologue of PDHE2
Leads on, in another pathway, to: oxaloacetate + acetyl-CoA + H2O => citrate + CoA-SH

Genes (3): Sspon.03G0014960-1A, Sspon.03G0014960-2B, Sspon.03G0014960-3C

Pathway: Mitochondrial pyruvate metabolism
Plant Reactome R-SSP-1119351; GO: pyruvate catabolic process (GO:0042867)

Parent pathway: Generation of precursor metabolites and energy